# Vesicle trafficking > retrograde trafficking > Retromer-mediated protein recycling > SNX regulatory complex > component SNX2

Organism: Glycine max
Source: MapMan bin assignment (MapMan store resource 533)

Genes assigned to this bin (4):
- LOC100803157 (sorting nexin 2B)
- LOC100784509 (sorting nexin 2B)
- LOC100805370 (sorting nexin 2B)
- LOC100792216 (sorting nexin 2B)

Identifier: 22.2.4.2.2
Parent bin: Vesicle trafficking > retrograde trafficking > Retromer-mediated protein recycling > SNX regulatory complex
